MapMan bin: RNA biosynthesis > RNA polymerase II-dependent transcription > transcription co-activation > MEDIATOR complex > other components
Species: Eragrostis curvula
Database: MapMan bin assignment (PLAZA 5.0)
Identifier: 15.3.4.4.5
Parent bin: RNA biosynthesis > RNA polymerase II-dependent transcription > transcription co-activation > MEDIATOR complex
Child terms with annotated genes: RNA biosynthesis > RNA polymerase II-dependent transcription > transcription co-activation > MEDIATOR complex > other components > component MED25 (2); RNA biosynthesis > RNA polymerase II-dependent transcription > transcription co-activation > MEDIATOR complex > other components > component MED26 (4)

RNA biosynthesis > RNA polymerase II-dependent transcription > transcription co-activation > MEDIATOR complex > other components > component MED25 (2):
EJB05_42505 EJB05_42536

RNA biosynthesis > RNA polymerase II-dependent transcription > transcription co-activation > MEDIATOR complex > other components > component MED26 (4):
EJB05_06483, EJB05_35521, EJB05_10850, EJB05_10888
